Fatty acid biosynthesis - Vairimorpha ceranae
KEGG pathway nce00061
Organism: Vairimorpha ceranae (Eukaryotes > Fungi > Fungi incertae sedis > Microsporidia)
Derived from the reference map by orthology, which does not show that the pathway is active here.
Class: Metabolism > Lipid metabolism

Reactions:
Hexadecanoic acid => Palmitoyl-CoA. ATP + Hexadecanoic acid + CoA <=> AMP + Palmitoyl-CoA + Diphosphate (R01280, EC 6.2.1.3). Catalysed by long-chain-fatty-acid---CoA ligase: NCER_101315.
Long-chain fatty acid => Long-chain acyl-CoA. ATP + Long-chain fatty acid + CoA <=> AMP + Diphosphate + Long-chain acyl-CoA (R00390, EC 6.2.1.3). Catalysed by long-chain-fatty-acid---CoA ligase: NCER_101315.

Modules complete in this genome:
beta-Oxidation, acyl-CoA synthesis (M00086)
